# Phytohormone action > brassinosteroid > conjugation and degradation

Organism: Hordeum vulgare
Source: MapMan bin assignment (PLAZA 5.0)

Phytohormone action > brassinosteroid > conjugation and degradation > brassinosteroid hydroxylase (CYP72B) (4):
- Horvu_MOREX_3H01G155300
- Horvu_MOREX_7H01G491000
- Horvu_MOREX_2H01G164100
- Horvu_MOREX_6H01G248500

Identifier: 11.3.3
Parent bin: Phytohormone action > brassinosteroid
Child terms with annotated genes: Phytohormone action > brassinosteroid > conjugation and degradation > brassinosteroid hydroxylase (CYP72B) (4)
